Pathway: Novobiocin biosynthesis - Selenomonas dianae
KEGG pathway sdia00401
Organism: Selenomonas dianae (Prokaryotes > Bacteria > other Bacillota > Selenomonas)
Projected from a reference pathway through KEGG orthologs, so not all of it need apply to this organism.
Class: Metabolism > Biosynthesis of other secondary metabolites

Reactions:
  L-Tyrosine <=> 3-(4-Hydroxyphenyl)pyruvate. L-Tyrosine + 2-Oxoglutarate <=> 3-(4-Hydroxyphenyl)pyruvate + L-Glutamate (R00734, EC 2.6.1.1, 2.6.1.57, 2.6.1.9). Catalysed by histidinol-phosphate aminotransferase: hisC (QU667_05540); aromatic-amino-acid transaminase: QU667_05395; aspartate aminotransferase: QU667_03545.
  Prephenate => 3-(4-Hydroxyphenyl)pyruvate. Prephenate + NAD+ <=> 3-(4-Hydroxyphenyl)pyruvate + CO2 + NADH + H+ (R01728, EC 1.3.1.12). Catalysed by prephenate dehydrogenase: QU667_05145.
